N-acetylneuraminate degradation in [Bacillus] selenitireducens MLS10

Class: Amino-sugar metabolism. Proteins placed by automatic annotation (unreviewed entries).

Sub-pathway: D-fructose 6-phosphate from N-acetylneuraminate
Step 5 of 5: glucosamine-6-phosphate deaminase (EC 3.5.99.6). Genes: nagB (Bsel_0178, D6XVV3)
  alpha-D-glucosamine 6-phosphate + H2O = beta-D-fructose 6-phosphate + NH4(+) [RHEA:12172]
